Drug metabolism - other enzymes in unclassified Acidaminococcus (metagenomic species pangenome msp_1277)
Subsystem of Gut microbiome atlas model msp_1277, a genome-scale metabolic model of unclassified Acidaminococcus (metagenomic species pangenome msp_1277). It holds 7 reactions.
The model file names no subsystems; reactions are grouped by the subsystem or pathway that their identifiers have in BiGG, VMH, KEGG or MetaCyc, so a group may be only a fragment of its pathway.

reaction | equation | compartment | EC | gene rule | PMID
5'-deoxy-5-fluorocytidine aminohydrolase | NH3 + Doxifluridine → H2O + H+ + 5'-Deoxy-5-fluorocytidine | cytosol | 3.5.4.5 | - | -
ATP:5-fluorouridine 5'-phosphotransferase | ATP + 5-Fluorouridine ⇌ ADP + 5-Fluorouridine monophosphate | cytosol | 2.7.1.48 | - | -
6-thioinosine 5'-monophosphate:diphosphate | PRPP + Mercaptopurine ⇌ PPi + 6-Thioinosine 5'-monophosphate | cytosol | 2.4.2.8 | - | -
6-thioinosine 5'-monophosphate:NAD+ oxidoreductase | H2O + NAD + 6-Thioinosine 5'-monophosphate ⇌ NADH + H+ + 6-Thioxanthine 5'-monophosphate | cytosol | 1.1.1.205 | - | -
6-methylthiopurine 5'-monophosphate ribonucleotide:diphosphate | PRPP + 6-Methylmercaptopurine → PPi + 6-Methylthioinosine-5'-monophosphate | cytosol | 2.4.2.8 | - | -
6-thioguanosine monophosphate:diphosphate | PRPP + Thioguanine ⇌ PPi + 6-Thioguanosine monophosphate | cytosol | 2.4.2.8 | - | -
6-thioxanthine 5'-monophosphate:L-glutamine amido-ligase | PPi + AMP + L-Glutamate + H+ + 6-Thioguanosine monophosphate → H2O + ATP + L-Glutamine + 6-Thioxanthine 5'-monophosphate | cytosol | 6.3.5.2 | - | -